Stachyose biosynthesis

Organism: Triticum urartu
Source: Plant Reactome R-TUR-1119417; GO: stachyose biosynthetic process (GO:0033532)

Inferred computationally, by protein orthology, from the curated rice pathway; names of forms and residue numbers follow that pathway's proteins.

Parent pathway: Carbohydrate metabolism

Steps:

Step 1. stachyose synthase
galactinol + raffinose -> myo-inositol + stachyose
Takes place in: cytosol
Catalyst: TuG1812S0000151700.01, hydrolase activity, hydrolyzing O-glycosyl compounds (EC 3.2.1)
Where:
  galactinol = alpha-D-galactosyl-(1->3)-1D-myo-inositol

Members (1): TuG1812S0000151700.01